# Nitrogen metabolism - Anatilimnocola aggregata
KEGG pathway aagg00910
Organism: Anatilimnocola aggregata (Prokaryotes > Bacteria > Planctomycetota > Anatilimnocola)
The steps and any description are KEGG's general ones. This genome's genes are matched to them by orthology.
Class: Metabolism > Energy metabolism

Reactions:
  Nitric oxide => Nitrous oxide. 2 Nitric oxide + 2 Ferrocytochrome c + 2 H+ <=> Nitrous oxide + 2 Ferricytochrome c + H2O (R00294, EC 1.7.2.5). Catalysed by nitric oxide reductase subunit B: norB_1 (ETAA8_09080), norB_2 (ETAA8_41530).
  Nitrite => Ammonia. Ammonia + 2 H2O + 6 Oxidized ferredoxin <=> Nitrite + 6 Reduced ferredoxin + 6 H+ (R00790, EC 1.7.7.1). Catalysed by ferredoxin-nitrite reductase: sir_1 (ETAA8_08120).
  Ammonia => L-Glutamine. ATP + L-Glutamate + Ammonia <=> ADP + Orthophosphate + L-Glutamine (R00253, EC 6.3.1.2). Catalysed by glutamine synthetase: glnA_1 (ETAA8_54820), glnA_2 (ETAA8_54830).
  L-Glutamate <=> Ammonia. L-Glutamate + NAD+ + H2O <=> 2-Oxoglutarate + Ammonia + NADH + H+ (R00243, EC 1.4.1.3). Catalysed by glutamate dehydrogenase (NAD(P)+): gdhA (ETAA8_26510).
  L-Glutamate <=> Ammonia. L-Glutamate + NADP+ + H2O <=> 2-Oxoglutarate + Ammonia + NADPH + H+ (R00248, EC 1.4.1.13, 1.4.1.3). Catalysed by glutamate dehydrogenase (NAD(P)+): gdhA; glutamate synthase (NADPH) large chain: gltB_1 (ETAA8_68940); glutamate synthase (NADPH) small chain: gltB_2 (ETAA8_68950).
  L-Glutamine => L-Glutamate. 2 L-Glutamate + NADP+ <=> L-Glutamine + 2-Oxoglutarate + NADPH + H+ (R00114, EC 1.4.1.13). Catalysed by glutamate synthase (NADPH) large chain: gltB_1; glutamate synthase (NADPH) small chain: gltB_2.
  CO2 => HCO3-. HCO3- + H+ <=> CO2 + H2O (R10092, EC 4.2.1.1). Catalysed by carbonic anhydrase: icfA (ETAA8_18880), mtcA2 (ETAA8_30500), cynT (ETAA8_43930).
  Hydroxylamine => Ammonia. Ammonia + NAD+ + H2O <=> Hydroxylamine + NADH + H+ (R00143, EC 1.7.99.1). Catalysed by hydroxylamine reductase: hcp (ETAA8_22970).
  2-Nitropropane => Nitrite. Ethylnitronate + Oxygen + Reduced FMN <=> Acetaldehyde + Nitrite + FMN + H2O (R00025, EC 1.13.12.16). Catalysed by nitronate monooxygenase: ETAA8_05950.

Other genes on the map:
  nrtA (ETAA8_08180): Nitrate transport protein NrtA precursor [K15576]
  cmpB (ETAA8_08170): Bicarbonate transport system permease protein CmpB [K15577]
  cmpD_2 (ETAA8_08160): Bicarbonate transport ATP-binding protein CmpD [K15578; EC 7.3.2.4]
  cmpD_1 (ETAA8_08150): Bicarbonate transport ATP-binding protein CmpD [K15579]
